A KEGG organism pathway
Organism: Shigella flexneri NCTC1 (serotype 2a) (Prokaryotes > Bacteria > Enterobacteria > Shigella)
The steps and any description are KEGG's general ones. This genome's genes are matched to them by orthology.

Reactions:
  L-Aspartate => L-Asparagine. ATP + L-Aspartate + Ammonia <=> AMP + Diphosphate + L-Asparagine (R00483, EC 6.3.1.1). Catalysed by aspartate--ammonia ligase: asnA (NCTC1_04128).
  L-Asparagine => L-Aspartate. L-Asparagine + H2O <=> L-Aspartate + Ammonia (R00485, EC 3.5.1.1). Catalysed by L-asparaginase: ansB (NCTC1_03245), ansA (NCTC1_01566); L-asparaginase / beta-aspartyl-peptidase: iaaA (NCTC1_00788).
  3-Cyano-L-alanine => gamma-Glutamyl-beta-cyanoalanine. 3-Cyano-L-alanine + L-Glutamate <=> gamma-Glutamyl-beta-cyanoalanine + H2O (R03970, EC 2.3.2.2). Catalysed by gamma-glutamyltranspeptidase / glutathione hydrolase: ggt (NCTC1_03746).
  3-Aminopropiononitrile => gamma-Glutamyl-beta-aminopropiononitrile. 3-Aminopropiononitrile + L-Glutamate <=> gamma-Glutamyl-beta-aminopropiononitrile + H2O (R03971, EC 2.3.2.2). Catalysed by gamma-glutamyltranspeptidase / glutathione hydrolase: ggt.
  Dhurrin => (S)-4-Hydroxymandelonitrile. Dhurrin + H2O <=> (S)-4-Hydroxymandelonitrile + beta-D-Glucose (R10035, EC 3.2.1.21). Catalysed by beta-glucosidase: bglX (NCTC1_02436).
  Glycine <=> L-Serine. 5,10-Methylenetetrahydrofolate + Glycine + H2O <=> Tetrahydrofolate + L-Serine (R00945, EC 2.1.2.1). Catalysed by glycine hydroxymethyltransferase: glyA (NCTC1_02857).
  Prunasin => Mandelonitrile. Prunasin + H2O <=> Mandelonitrile + D-Glucose (R02558, EC 3.2.1.21). Catalysed by beta-glucosidase: bglX.
  Amygdalin => Prunasin. Prunasin + D-Glucose <=> Amygdalin + H2O (R02985, EC 3.2.1.21). Catalysed by beta-glucosidase: bglX.
  Lotaustralin => (2R)-2-Hydroxy-2-methylbutanenitrile. Lotaustralin + H2O <=> (2R)-2-Hydroxy-2-methylbutanenitrile + beta-D-Glucose (R10039, EC 3.2.1.21). Catalysed by beta-glucosidase: bglX.
  Linamarin => Acetone cyanohydrin. Linamarin + H2O <=> Acetone cyanohydrin + beta-D-Glucose (R10040, EC 3.2.1.21). Catalysed by beta-glucosidase: bglX.

This pathway is Cyanoamino acid metabolism - Shigella flexneri NCTC1 (serotype 2a).
KEGG pathway sft00460
Class: Metabolism > Metabolism of other amino acids
